Chorismate biosynthesis in Enterococcus ratti

Class: Metabolic intermediate biosynthesis. Proteins placed by automatic annotation (unreviewed entries).

Sub-pathway: chorismate from D-erythrose 4-phosphate and phosphoenolpyruvate
Step 2 of 7: 3-dehydroquinate synthase (EC 4.2.3.4). Genes: aroB (RV14_GL000533, A0A1L8WIF4)
  7-phospho-2-dehydro-3-deoxy-D-arabino-heptonate = 3-dehydroquinate + phosphate [RHEA:21968]
Step 3 of 7: 3-dehydroquinate dehydratase (EC 4.2.1.10). Genes: aroD (RV14_GL001231, A0A1L8WAR4)
  3-dehydroquinate = 3-dehydroshikimate + H2O [RHEA:21096]
Step 4 of 7: shikimate dehydrogenase (NADP(+)) (EC 1.1.1.25). Genes: aroE (RV14_GL000105, A0A1L8WSB5)
  shikimate + NADP(+) = 3-dehydroshikimate + NADPH + H(+) [RHEA:17737]
Step 5 of 7: shikimate kinase (EC 2.7.1.71). Genes: aroK (RV14_GL000530, A0A1L8WIC8)
  shikimate + ATP = 3-phosphoshikimate + ADP + H(+) [RHEA:13121]
Step 6 of 7: 3-phosphoshikimate 1-carboxyvinyltransferase (EC 2.5.1.19). Genes: aroA (RV14_GL000531, A0A1L8WID0)
  3-phosphoshikimate + phosphoenolpyruvate = 5-O-(1-carboxyvinyl)-3-phosphoshikimate + phosphate [RHEA:21256]
Step 7 of 7: chorismate synthase (EC 4.2.3.5). Genes: aroC (RV14_GL000532, A0A1L8WIE4)
  5-O-(1-carboxyvinyl)-3-phosphoshikimate = chorismate + phosphate [RHEA:21020]
